Organism: Mycobacterium heidelbergense. Proteins placed by automatic annotation (unreviewed entries).

Sub-pathway: L-seryl-tRNA(Sec) from L-serine and tRNA(Sec)
Step 1 of 1: serine--tRNA ligase (EC 6.1.1.11). Genes: serS (BST25_23090, A0A1X0D2I0)
  tRNA(Ser) + L-serine + ATP = L-seryl-tRNA(Ser) + AMP + diphosphate + H(+) [RHEA:12292]
  tRNA(Sec) + L-serine + ATP = L-seryl-tRNA(Sec) + AMP + diphosphate + H(+) [RHEA:42580]

Pathway: selenocysteinyl-tRNA(Sec) biosynthesis (aminoacyl-trna biosynthesis) in Mycobacterium heidelbergense.
